Organism: Furculomyces boomerangus. Proteins placed by automatic annotation (unreviewed entries).

Other members. Genes: BB559_002354 (A0A2T9YVX6)

Pathway: L-lysine degradation via saccharopine pathway (amino-acid degradation) in Furculomyces boomerangus.
